GDP-mannose biosynthesis

Organism: Zea mays CML69
Source: MaizeGDB_E2P2_CML69 E2P2 pathway table (computationally predicted pathway/genome database)

Reactions in order:
1. α-D-glucose 6-phosphate <=> β-D-fructofuranose 6-phosphate (EC 5.3.1.9; PGLUCISOM-RXN)
   enzyme: glucose-6-phosphate isomerase, encoded by Zm00020ab059800, Zm00020ab101780, Zm00020ab320110
2. β-D-fructofuranose 6-phosphate <=> D-mannopyranose 6-phosphate (EC 5.3.1.8; MANNPISOM-RXN)
   enzyme: mannose-6-phosphate isomerase, encoded by Zm00020ab126530, Zm00020ab168990, Zm00020ab339950
3. D-mannopyranose 6-phosphate => α-D-mannose 1-phosphate (EC 5.4.2.8; PHOSMANMUT-RXN)
   enzyme: phosphomannomutase, encoded by Zm00020ab066580, Zm00020ab310480, Zm00020ab312970
4. H+ + α-D-mannose 1-phosphate + GTP => GDP-α-D-mannose + diphosphate (EC 2.7.7.13; 2.7.7.13-RXN)
   enzyme: mannose-1-phosphate guanylyltransferase, encoded by Zm00020ab007730, Zm00020ab012580, Zm00020ab149360, Zm00020ab177660, Zm00020ab177670, Zm00020ab242600, Zm00020ab372820, Zm00020ab406100

Genes (17): Zm00020ab059800, Zm00020ab101780, Zm00020ab320110, Zm00020ab126530, Zm00020ab168990, Zm00020ab339950, Zm00020ab066580, Zm00020ab310480, Zm00020ab312970, Zm00020ab007730, Zm00020ab012580, Zm00020ab149360, Zm00020ab177660, Zm00020ab177670, Zm00020ab242600, Zm00020ab372820, Zm00020ab406100

Identifier: PWY-5659
Pathway class: GDP-sugar Biosynthesis
Linked pathways: GDP-α-D-mannose -> GDP-L-fucose biosynthesis I (from GDP-D-mannose)
Evidence in the reference record: experimental

Summary (from the reference record of this pathway):
General Information: Most of the carbon fixed by higher plants is used in the the synthesis of the cell wall. In addition, smaller amounts are also incorporated into a variety of glycosylated molecules, such as glycoproteins, proteoglycans and glycolipids. The enzymes involved in the synthesis of these molecules are known as glycosyltransferases, which utilize nucleoside 5'-diphospho-sugars (also known as or NTP-sugars, sugar nucleotides or nucleotide sugars) as donor substrates. Two of the major points of synthesis of NTP-sugars are the synthesis of UDP-D-glucose and GDP-α-D-mannose, from which most other NTP-sugars are derived. GDP-α-D-mannose is synthesized from α-D-mannose 1-phosphate and GTP by a GDP-mannose pyrophosphorylase. GDP-mannose is a precursor for a number of other GDP-sugars including GDP-L-fucose and GDP-β-L-galactose, the latter being involved in ascorbic acid (vitamin C) biosynthesis (see L-ascorbate biosynthesis I (L-galactose pathway)). Furthermore, GDP-mannose is important for the addition of mannose residues to cell wall molecules [PMID 11226227], as well as a precursor of GDP-fucose (see GDP-L-fucose biosynthesis I (from GDP-D-mannose)), which is used to add fucose residues [PMID 10373113, 11226227].
